Organism: Mus musculus (translated from human by orthology)

Regulation collected from pathway and interaction resources:
1. Cdk1 (Cyclin-dependent kinase 1) inhibits [this gene product] [REACH, SIGNOR, Sparser, iPTMnet; PMID 14754904, 27515256, 28559789, 31466231]
2. Prnp (Major prion protein) activates [this gene product] [HPRD, KEGG, SPIKE; PMID 12093732, 16713569]
3. Csnk2a1 (Casein kinase II subunit alpha) acts on [this gene product] [phosphoELM; PMID 11154072]
4. Signalling regulators without a cited paper, each activates [this gene product]: Bub1, Nek2, Prkcz, Rps6ka4 [Wang]; Gss [KEGG]; Map4k2, Tnni3k [PhosphoNetworks, Wang]
5. Hsf1 (Heat shock factor protein 1) induces transcription of [this gene product] [ENCODE-proximal, HOCOMOCO, JASPAR, ReMap, TRRUST, DoRothEA confidence B; PMID 20692357, 22669480]
6. E2f4 (Transcription factor E2F4) regulates transcription of [this gene product] [HTRIdb; PMID 17531812]
7. Foxp3 (Forkhead box protein P3) regulates transcription of [this gene product] [HTRIdb; PMID 20554955]
8. Phosphorylation at Ser189 by Cdk1 [SIGNOR; PMID 14754904]; Csnk2a1 [KEA, PhosphoSite; PMID 11154072]
9. Phosphorylation at Thr198 by Cdk1 [PhosphoSite, REACH, SIGNOR, Sparser; PMID 14754904, 27515256, 28559789, 31466231]
10. Phosphorylation at Thr332 by Cdk1 [PhosphoSite, SIGNOR; PMID 14754904]
11. Binding partners, no direction known: Ccdc117 [HINT, IntAct, Lit-BM-17; PMID 33961781, 35271311, 25036637, 26186194]; Egfr [IntAct, Lit-BM-17; PMID 20029029, 31980649]; Hspa1a [HINT, HPRD; PMID 34937942, 10786835, 12161444]; Hspa1b [HINT, HPRD; PMID 34937942, 10786835, 12161444]; Hspa8 [HINT, LMPID, Lit-BM-17; PMID 10567422, 11093761, 19586912, 35271311, 9774640, 11877417]; Irak1 [HINT, InnateDB; PMID 15647277, 32707033]; Nr3c1 [HINT, Lit-BM-17; PMID 24949977, 34937942]; Ppp5c [HINT, IntAct; PMID 21360678, 28330616]

Target: Stip1
Identifier: Q60864
Protein name: Stress-induced-phosphoprotein 1